23S rRNA modification in Haloprofundus halobius SEDH52

Genome GCF_020097835.1 (Euryarchaeota); 1 of 12 orthologous groups present.

- RlmE, 23S rRNA U2552 (ribose-2'-O)-methylase RlmE/FtsJ (COG0293; EC 2.1.1.166): LAQ74_RS14205 (WP_224333189.1, 259 aa)
  uridine(2552) in 23S rRNA + S-adenosyl-L-methionine = 2'-O-methyluridine(2552) in 23S rRNA + S-adenosyl-L-homocysteine + H(+)
Not found in this genome: RlmF (COG3129), RlmH (COG1576), RlmJ (COG2961), RlmK (COG1092), RlmL (COG0116), RlmM (COG2933), RlmN (COG0820), RlhA (COG0826), RluA (COG0564), MrnC (COG1939), YhaM (COG3481)
